Glycerophospholipid metabolism in Kaistia hirudinis

Class: Membrane lipid metabolism. Proteins placed by automatic annotation (unreviewed entries).

Member: glycerol-3-phosphate dehydrogenase [NAD(P)(+)] (EC 1.1.1.94); glycerol-3-phosphate dehydrogenase (NAD(+)) (EC 1.1.1.8). Genes: gpsA (GGR25_002581, A0A840ARR4)
  sn-glycerol 3-phosphate + NAD(+) = dihydroxyacetone phosphate + NADH + H(+) [RHEA:11092]
  sn-glycerol 3-phosphate + NADP(+) = dihydroxyacetone phosphate + NADPH + H(+) [RHEA:11096]
